Nucleotide Salvage Pathway in Deinococcus proteolyticus MRP
Subsystem of EMBL GEMs Deinococcus proteolyticus MRP, a genome-scale metabolic model of Deinococcus proteolyticus MRP. It holds 104 reactions and 63 genes.
The model file names no subsystems; reactions are grouped by the subsystem or pathway that their identifiers have in BiGG, VMH, KEGG or MetaCyc, so a group may be only a fragment of its pathway.

reaction | equation | compartment | EC | gene rule | PMID
Adenylate kinase | AMP + ATP <=> 2 ADP | cytosol | 2.7.4.3 | WP_013614194.1 | -
Adentylate kinase (GTP) | AMP + GTP <=> ADP + GDP | cytosol | 2.7.4.4 | WP_013614194.1 | -
Adenylate cyclase | ATP => CAMP + Diphosphate | cytosol | 4.6.1.1 | - | -
3',5'-cyclic-nucleotide phosphodiesterase | CAMP + H2O => AMP + H+ | cytosol | 3.1.4.53 | WP_013623166.1 or WP_083801514.1 | -
ADPribose diphosphatase | ADPribose + H2O => AMP + 2 H+ + Alpha-D-Ribose 5-phosphate | cytosol | 3.6.1.13 | WP_013614114.1 or WP_013614879.1 or WP_013614897.1 or WP_013615257.1 | -
Ap4A synthetase | 2 ATP + H+ => P1,P4-Bis(5'-adenosyl) tetraphosphate + Diphosphate | cytosol | 2.7.7 | WP_013614870.1 | -
Ap4A hydrolase | P1,P4-Bis(5'-adenosyl) tetraphosphate + H2O => 2 ADP + 2 H+ | cytosol | 3.6.1.41 | WP_013614794.1 | -
ATP amine hydrolysis (spontaneous) | ATP + H+ + H2O => ITP + Ammonium | cytosol | 3.5.4.18 | none (spontaneous) | -
Adentylate kinase (ITP) | AMP + ITP <=> ADP + IDP | cytosol | - | WP_013614194.1 | -
Nucleoside-triphosphatase (ITP) | H2O + ITP => H+ + IDP + Phosphate | cytosol | 3.6.1.5 | WP_013622996.1 | -
Nucleoside triphosphate pyrophosphorylase (itp) | H2O + ITP => H+ + IMP + Diphosphate | cytosol | 3.6.1.8 | WP_013613813.1 or WP_013614622.1 | -
Cytosine deaminase | Cytosine + H+ + H2O => Ammonium + Uracil | cytosol | 3.5.4.1 | WP_083801538.1 | -
Deoxyuridine phosphorylase | Deoxyuridine + Phosphate <=> 2-Deoxy-D-ribose 1-phosphate + Uracil | cytosol | 2.4.2.4 | WP_013614950.1 or WP_013615377.1 | -
Purine-nucleoside phosphorylase (Deoxyadenosine) | Deoxyadenosine + Phosphate <=> 2-Deoxy-D-ribose 1-phosphate + Adenine | cytosol | 2.4.2.1 | WP_013614950.1 | -
Purine-nucleoside phosphorylase (Deoxyguanosine) | Deoxyguanosine + Phosphate <=> 2-Deoxy-D-ribose 1-phosphate + Guanine | cytosol | 2.4.2.4 | WP_013614950.1 | -
Purine-nucleoside phosphorylase (Deoxyinosine) | Deoxyinosine + Phosphate <=> 2-Deoxy-D-ribose 1-phosphate + Hypoxanthine | cytosol | 2.4.2.4 | WP_013614950.1 | -
Thymidine phosphorylase | Phosphate + Thymidine <=> 2-Deoxy-D-ribose 1-phosphate + Thymine | cytosol | 2.4.2.4 | WP_013615377.1 | -
Hypoxanthine dehydrogenase | H2O + Hypoxanthine + NAD+ => H+ + NADH + Xanthine | cytosol | 1.17.1.4 | WP_013623009.1 or WP_013623014.1 or (WP_013623012.1 and WP_013623214.1 and WP_013623215.1) or (WP_013623013.1 and WP_013623014.1 and WP_013623213.1) | -
Purine-nucleoside phosphorylase (Xanthosine) | Phosphate + Xanthosine <=> Alpha-D-Ribose 1-phosphate + Xanthine | cytosol | 2.4.2.1 | WP_013614950.1 | -
Purine-nucleoside phosphorylase (Adenosine) | Adenosine + Phosphate <=> Adenine + Alpha-D-Ribose 1-phosphate | cytosol | 2.4.2.1 | WP_013614950.1 | -
Adenine phosphoribosyltransferase | Adenine + 5-Phospho-alpha-D-ribose 1-diphosphate => AMP + Diphosphate | cytosol | 2.4.2.8 | WP_041221991.1 | -
Purine-nucleoside phosphorylase (Guanosine) | Guanosine + Phosphate <=> Guanine + Alpha-D-Ribose 1-phosphate | cytosol | 2.4.2.15 | WP_013614950.1 | -
Guanine phosphoribosyltransferase | Guanine + 5-Phospho-alpha-D-ribose 1-diphosphate => GMP + Diphosphate | cytosol | 2.4.2.8 | WP_013614905.1 or WP_041221991.1 | -
Guanylate kinase (GMP:ATP) | ATP + GMP <=> ADP + GDP | cytosol | 2.7.4.8 | WP_049775206.1 | -
5'-nucleotidase (GMP) | GMP + H2O => Guanosine + Phosphate | cytosol | 3.1.3.5 | WP_013623068.1 | -
Purine-nucleoside phosphorylase (Inosine) | Inosine + Phosphate <=> Hypoxanthine + Alpha-D-Ribose 1-phosphate | cytosol | 2.4.2.15 | WP_013614950.1 | -
Hypoxanthine phosphoribosyltransferase (Hypoxanthine) | Hypoxanthine + 5-Phospho-alpha-D-ribose 1-diphosphate => IMP + Diphosphate | cytosol | 2.4.2.8 | WP_013614905.1 | -
Pyrimidine-nucleoside phosphorylase (uracil) | Phosphate + Uridine <=> Alpha-D-Ribose 1-phosphate + Uracil | cytosol | 2.4.2.3 | WP_013615377.1 | -
Pyrimidine oxygenase | H+ + NADH + O2 + Uracil => NAD+ + Ureidoacrylate peracid | cytosol | - | - | -
Peroxyureidoacrylate hydrolase | H2O + Ureidoacrylate peracid => Carbamate + H+ + Peroxyaminoacrylate | cytosol | 3.5.1.110 | WP_013623059.1 | -
Carbamate deaminase | Carbamate + 2 H+ => CO2 + Ammonium | cytosol | 4.2.1.104 | none (spontaneous) | -
Peroxyaminoacrylate reductase | NADH + Peroxyaminoacrylate => 3-Aminoacrylate + H2O + NAD+ | cytosol | - | WP_013614229.1 | -
3-aminoacrylate hydrolase | 3-Aminoacrylate + H+ + H2O => Malonate semialdehyde + Ammonium | cytosol | 3.5.1.- | WP_013613929.1 | -
Uracil phosphoribosyltransferase | 5-Phospho-alpha-D-ribose 1-diphosphate + Uracil => Diphosphate + UMP | cytosol | 2.4.2.9 | WP_013614668.1 or WP_013615161.1 | -
5'-nucleotidase (UMP) | H2O + UMP => Phosphate + Uridine | cytosol | 3.1.3.5 | WP_013614604.1 or WP_013623068.1 | -
UMP kinase | ATP + UMP <=> ADP + UDP | cytosol | 2.7.4.4 | WP_013614149.1 or WP_013615664.1 | -
Xanthine dehydrogenase | H2O + NAD+ + Xanthine => H+ + NADH + Urate | cytosol | 1.17.1.4 | WP_013623009.1 or WP_013623014.1 or (WP_013623012.1 and WP_013623214.1 and WP_013623215.1) or (WP_013623013.1 and WP_013623014.1 and WP_013623213.1) | -
Cytidylate kinase (CMP) | ATP + CMP <=> ADP + CDP | cytosol | 2.7.4.25 | WP_013615664.1 | -
Nucleoside-diphosphate kinase (ATP:CDP) | ATP + CDP <=> ADP + CTP | cytosol | 2.7.4.6 | WP_041221979.1 | -
Nucleoside-triphosphatase (CTP) | CTP + H2O => CDP + H+ + Phosphate | cytosol | 3.6.1.5 | WP_013622996.1 | -
Pyruvate kinase(4) | CDP + H+ + Phosphoenolpyruvate => CTP + Pyruvate | cytosol | 2.7.1.40 | WP_013613792.1 | -
Nucleoside triphosphate pyrophosphorylase (ctp) | CTP + H2O => CMP + H+ + Diphosphate | cytosol | 3.6.1.8 | WP_013614622.1 or WP_013614879.1 | -
Ribonucleoside-diphosphate reductase (CDP) | CDP + Reduced thioredoxin => DCDP + H2O + Oxidized thioredoxin | cytosol | 1.17.4.1 | WP_013614203.1 or (WP_013623052.1 and WP_013623053.1 and WP_013623054.1) | -
Cytidylate kinase (dCMP) | ATP + DCMP <=> ADP + DCDP | cytosol | 2.7.4.25 | WP_013615664.1 | -
Nucleoside-diphosphate kinase (ATP:dCDP) | ATP + DCDP <=> ADP + DCTP | cytosol | 2.7.4.6 | WP_041221979.1 | -
DCTP deaminase | DCTP + H+ + H2O => DUTP + Ammonium | cytosol | 3.5.4.13 | WP_013613979.1 | -
DUTP diphosphatase | DUTP + H2O => DUMP + H+ + Diphosphate | cytosol | 3.6.1.23 | WP_013614622.1 or WP_013615332.1 | -
5'-nucleotidase (dUMP) | DUMP + H2O => Deoxyuridine + Phosphate | cytosol | 3.1.3.89 | WP_013614604.1 or WP_013623068.1 | -
Deoxyuridine kinase (ATP:Deoxyuridine) | ATP + Deoxyuridine => ADP + DUMP + H+ | cytosol | 2.7.1.21 | WP_013614937.1 or WP_013623232.1 | -
Thymidylate synthase | DUMP + 5,10-Methylenetetrahydrofolate => 7,8-Dihydrofolate + DTMP | cytosol | 2.1.1.45 | WP_013614846.1 or WP_013615499.1 | -
DTMP kinase | ATP + DTMP <=> ADP + DTDP | cytosol | 2.7.4.9 | WP_013615431.1 | -
Nucleoside-diphosphate kinase (ATP:dTDP) | ATP + DTDP <=> ADP + DTTP | cytosol | 2.7.4.6 | WP_041221979.1 | -
Nucleoside triphosphate pyrophosphorylase (dttp) | DTTP + H2O => DTMP + H+ + Diphosphate | cytosol | 3.6.1.19 | WP_013614622.1 | -
5'-nucleotidase (dTMP) | DTMP + H2O => Phosphate + Thymidine | cytosol | 3.1.3.89 | WP_013614604.1 or WP_013623068.1 | -
Thymidine kinase (ATP:thymidine) | ATP + Thymidine => ADP + DTMP + H+ | cytosol | 2.7.1.21 | WP_013614937.1 or WP_013623232.1 | -
Uridylate kinase (dUMP) | ATP + DUMP <=> ADP + DUDP | cytosol | 2.7.4.9 | WP_013614149.1 | -
Nucleoside-diphosphate kinase (ATP:dUDP) | ATP + DUDP <=> ADP + DUTP | cytosol | 2.7.4.6 | WP_041221979.1 | -
Nucleoside triphosphate pyrophosphorylase (dctp) | DCTP + H2O => DCMP + H+ + Diphosphate | cytosol | 3.6.1.65 | WP_013614622.1 or WP_013614879.1 | -
5'-nucleotidase (dCMP) | DCMP + H2O => Deoxycytidine + Phosphate | cytosol | 3.1.3.89 | WP_013623068.1 | -
Deoxycytidine deaminase | Deoxycytidine + H+ + H2O => Deoxyuridine + Ammonium | cytosol | 3.5.4.5 | WP_013614041.1 | -
Diguanylate cyclase | 2 GTP => 2 Diphosphate + Cyclic diguanosine monophosphate | cytosol | - | WP_013613930.1 or WP_013614275.1 or WP_013614525.1 or WP_013622892.1 or WP_013623040.1 or WP_013623069.1 or WP_013623149.1 or WP_013623172.1 or WP_013623243.1 | -
GTP diphosphohydrolase | GTP + 2 H2O => GMP + 2 H+ + 2 Phosphate | cytosol | 3.6.1.5 | WP_013623042.1 | -
GTP amine hydrolysis (spontaneous) | GTP + H+ + H2O => Ammonium + XTP | cytosol | - | none (spontaneous) | -
Nucleoside triphosphate pyrophosphorylase (xtp) | H2O + XTP => H+ + Diphosphate + Xanthosine 5'-phosphate | cytosol | 3.6.1.66 | WP_013613813.1 | -
Insosine kinase | ATP + Inosine => ADP + H+ + IMP | cytosol | 2.7.1.73 | - | -
Linear diguanylate phosphodiesterase | H2O + 5-Phosphoguanylyl(3->5)guanosine => 2 GMP + H+ | cytosol | - | - | -
Nucleoside-diphosphate kinase (ATP:GDP) | ATP + GDP <=> ADP + GTP | cytosol | 2.7.4.6 | WP_041221979.1 | -
Nucleoside-diphosphate kinase (ATP:UDP) | ATP + UDP <=> ADP + UTP | cytosol | 2.7.4.6 | WP_041221979.1 | -
Nucleoside triphosphate pyrophosphorylase (utp) | H2O + UTP => H+ + Diphosphate + UMP | cytosol | 3.6.1.8 | WP_013614622.1 | -
Nicotinate-nucleotide adenylyltransferase | ATP + H+ + Nicotinate D-ribonucleotide <=> Deamino-NAD+ + Diphosphate | cytosol | 2.7.7.18 | WP_013615100.1 | -
5'-nucleotidase (XMP) | H2O + Xanthosine 5'-phosphate => Phosphate + Xanthosine | periplasm | 3.1.3.5 | WP_013622973.1 | -
5'-nucleotidase (IMP) | H2O + IMP => Inosine + Phosphate | periplasm | 3.1.3.5 | WP_013622973.1 | -
5'-nucleotidase (UMP) | H2O + UMP => Phosphate + Uridine | periplasm | 3.1.3.5 | WP_013622973.1 | -
5'-nucleotidase (dCMP) | DCMP + H2O => Deoxycytidine + Phosphate | periplasm | 3.1.3.89 | WP_013622973.1 | -
5'-nucleotidase (CMP) | CMP + H2O => Cytidine + Phosphate | cytosol | 3.1.3.91 | WP_013623068.1 | -
Cytidine deaminase | Cytidine + H+ + H2O => Ammonium + Uridine | cytosol | 3.5.4.5 | WP_013614041.1 | -
5'-nucleotidase (CMP) | CMP + H2O => Cytidine + Phosphate | periplasm | 3.1.3.91 | WP_013622973.1 | -
5'-nucleotidase (dTMP) | DTMP + H2O => Phosphate + Thymidine | periplasm | 3.1.3.89 | WP_013622973.1 | -
5'-nucleotidase (dAMP) | DAMP + H2O => Deoxyadenosine + Phosphate | periplasm | 3.1.3.89 | WP_013622973.1 | -
5'-nucleotidase (AMP) | AMP + H2O => Adenosine + Phosphate | cytosol | 3.1.3.5 | WP_013623068.1 | -
Adenosine kinase | Adenosine + ATP => ADP + AMP + H+ | cytosol | 2.7.1.74 | WP_013614194.1 | -
5'-nucleotidase (AMP) | AMP + H2O => Adenosine + Phosphate | periplasm | 3.1.3.5 | WP_013622973.1 | -
5'-nucleotidase (dGMP) | DGMP + H2O => Deoxyguanosine + Phosphate | periplasm | 3.1.3.89 | WP_013622973.1 | -
5'-nucleotidase (GMP) | GMP + H2O => Guanosine + Phosphate | periplasm | 3.1.3.5 | WP_013622973.1 | -
Nucleoside-triphosphatase (GTP) | GTP + H2O => GDP + H+ + Phosphate | cytosol | 3.6.5.6 | WP_013622996.1 | -
Nucleoside triphosphate pyrophosphorylase (gtp) | GTP + H2O => GMP + H+ + Diphosphate | cytosol | 3.6.1.8 | WP_013613867.1 or WP_013614622.1 | -
Nucleoside triphosphate pyrophosphorylase (atp) | ATP + H2O => AMP + H+ + Diphosphate | cytosol | 3.6.1.8 | WP_013614622.1 | -
Pyruvate kinase(2) | H+ + Phosphoenolpyruvate + UDP => Pyruvate + UTP | cytosol | 2.7.1.40 | WP_013613792.1 | -
Pyruvate kinase(3) | GDP + H+ + Phosphoenolpyruvate => GTP + Pyruvate | cytosol | 2.7.1.40 | WP_013613792.1 | -
Ribonucleoside-diphosphate reductase (ADP) | ADP + Reduced thioredoxin => DADP + H2O + Oxidized thioredoxin | cytosol | 1.17.4.1 | WP_013614203.1 or (WP_013623052.1 and WP_013623053.1 and WP_013623054.1) | -
Deoxyadenylate kinase | ATP + DAMP <=> ADP + DADP | cytosol | 2.7.4.3 | WP_013614194.1 or WP_013622962.1 | -
Nucleoside-diphosphate kinase (ATP:dADP) | ATP + DADP <=> ADP + DATP | cytosol | 2.7.4.6 | WP_041221979.1 | -
DATP amine hydrolysis (spontaneous) | DATP + H+ + H2O => DITP + Ammonium | cytosol | - | none (spontaneous) | -
Nucleoside triphosphate pyrophosphorylase (ditp) | DITP + H2O => DIMP + H+ + Diphosphate | cytosol | 3.6.1.66 | WP_013613813.1 or WP_013614622.1 | -
5'-nucleotidase (dIMP) | DIMP + H2O => Deoxyinosine + Phosphate | cytosol | - | - | -
Nucleoside triphosphate pyrophosphorylase (datp) | DATP + H2O => DAMP + H+ + Diphosphate | cytosol | 3.6.1.19 | WP_013614622.1 | -
5'-nucleotidase (dAMP) | DAMP + H2O => Deoxyadenosine + Phosphate | cytosol | 3.1.3.89 | WP_013623068.1 | -
Ribonucleoside-diphosphate reductase (GDP) | GDP + Reduced thioredoxin => DGDP + H2O + Oxidized thioredoxin | cytosol | 1.17.4.1 | WP_013614203.1 or (WP_013623052.1 and WP_013623053.1 and WP_013623054.1) | -
Deoxyguanylate kinase (dGMP:ATP) | ATP + DGMP <=> ADP + DGDP | cytosol | 2.7.4.8 | WP_049775206.1 | -
Nucleoside-diphosphate kinase (ATP:dGDP) | ATP + DGDP <=> ADP + DGTP | cytosol | 2.7.4.6 | WP_041221979.1 | -
Nucleoside triphosphate pyrophosphorylase (dgtp) | DGTP + H2O => DGMP + H+ + Diphosphate | cytosol | 3.6.1.19 | WP_013613867.1 or WP_013614622.1 | -
5'-nucleotidase (dGMP) | DGMP + H2O => Deoxyguanosine + Phosphate | cytosol | 3.1.3.89 | WP_013623068.1 | -
Nucleoside triphosphate tripolyhydrolase | DGTP + H2O => Deoxyguanosine + Inorganic triphosphate | cytosol | 3.1.5.1 | WP_013614115.1 | -
Ribonucleoside-diphosphate reductase (UDP) | Reduced thioredoxin + UDP => DUDP + H2O + Oxidized thioredoxin | cytosol | 1.17.4.1 | WP_013614203.1 or (WP_013623052.1 and WP_013623053.1 and WP_013623054.1) | -